Pantothenate biosynthesis I

Organism: Brassica rapa
Source: Plant Reactome R-BRA-1119496; GO: pantothenate biosynthetic process (GO:0015940)

Inferred computationally, by protein orthology, from the curated rice pathway; names of forms and residue numbers follow that pathway's proteins.

Parent pathway: Cofactor biosyntheses

Steps, following the curated links (steps without a link are placed after those that make their inputs):

1. Branched-chain amino acid aminotransferase
Reaction: 2OG + L-Val -> KIV + L-Glu
Compartment: cytosol
Enzyme or catalyst: Homologues of cytokinin-O-glucosyltransferase 2 (LOC_OS04G25800.1), branched-chain-amino-acid:2-oxoglutarate transaminase activity (EC 2.6.1.42)
Where:
  2OG = 2-oxoglutarate(2-)
  L-Val = L-valine zwitterion
  KIV = 3-methyl-2-oxobutanoate
  L-Glu = L-glutamate(1-)
  Homologues of cytokinin-O-glucosyltransferase 2 (LOC_OS04G25800.1) = any of A01p027270.1_BraROA, A06p020060.1_BraROA
Follows, from another pathway: dihydroxy-acid dehydratase (in Valine biosynthesis)
Next: step 2

2. 3-methyl-2-oxobutanoate hydroxymethyltransferase
Reaction: 5,10-methylene-THF + KIV + H2O -> 2-dehydropantoate + THF
Compartment: cytosol
Enzyme or catalyst: Homologues of 3-methyl-2-oxobutanoate hydroxymethyltransferase (LOC_OS01G12560.1), 3-methyl-2-oxobutanoate hydroxymethyltransferase activity (EC 2.1.2.11)
Where:
  5,10-methylene-THF = (6R)-5,10-methylenetetrahydrofolic acid
  2-dehydropantoate = 2-dehydropantoic acid
  THF = (6S)-5,6,7,8-tetrahydrofolate(2-)
  Homologues of 3-methyl-2-oxobutanoate hydroxymethyltransferase (LOC_OS01G12560.1) = any of A09p066920.1_BraROA, A07p031810.1_BraROA

3. Pantoate--beta-alanine ligase
Reaction: L-pantoate + b-Ala + ATP -> PanK + PPi + AMP
Compartment: cytosol
Enzyme or catalyst: A06p046980.1_BraROA, pantoate-beta-alanine ligase activity (EC 6.3.2.1)
Where:
  L-pantoate = (R)-pantoate
  b-Ala = beta-alanine zwitterion
  PanK = (R)-pantothenate
Leads on, in another pathway, to: Pantothenate kinase (in Pantothenate and coenzyme A biosynthesis III)

Participating genes (5): A01p027270.1_BraROA, A06p020060.1_BraROA, A06p046980.1_BraROA, A07p031810.1_BraROA, A09p066920.1_BraROA